L-tryptophan biosynthesis in Halomonas urmiana

Class: Amino-acid biosynthesis. Proteins placed by automatic annotation (unreviewed entries).

Sub-pathway: L-tryptophan from chorismate
Step 1 of 5: anthranilate synthase (EC 4.1.3.27). Genes: trpE (FEI13_17505, A0A5R8M8S1)
  chorismate + L-glutamine = anthranilate + pyruvate + L-glutamate + H(+) [RHEA:21732]
Step 2 of 5: anthranilate phosphoribosyltransferase (EC 2.4.2.18). Genes: trpD (FEI13_17515, A0A5R8M8R5)
  N-(5-phospho-beta-D-ribosyl)anthranilate + diphosphate = 5-phospho-alpha-D-ribose 1-diphosphate + anthranilate [RHEA:11768]
Step 3 of 5: phosphoribosylanthranilate isomerase (EC 5.3.1.24). Genes: trpF (FEI13_12885, A0A5R8MEV6)
  N-(5-phospho-beta-D-ribosyl)anthranilate = 1-(2-carboxyphenylamino)-1-deoxy-D-ribulose 5-phosphate [RHEA:21540]
Step 4 of 5: indole-3-glycerol-phosphate synthase (EC 4.1.1.48). Genes: trpC (FEI13_17520, A0A5R8M8R0)
  1-(2-carboxyphenylamino)-1-deoxy-D-ribulose 5-phosphate + H(+) = (1S,2R)-1-C-(indol-3-yl)glycerol 3-phosphate + CO2 + H2O [RHEA:23476]
Step 5 of 5: tryptophan synthase (EC 4.2.1.20). Genes: trpB (FEI13_12890, A0A5R8MEQ4), trpA (FEI13_12895, A0A5R8MEQ9), trpA (FEI13_12075, A0A5R8MFK4), trpB (FEI13_12070, A0A5R8MI05)
  (1S,2R)-1-C-(indol-3-yl)glycerol 3-phosphate + L-serine = D-glyceraldehyde 3-phosphate + L-tryptophan + H2O [RHEA:10532]
